Coenzyme metabolism > chlorophyll metabolism > chlorophyll biosynthesis
Physcomitrium patens, MapMan bin assignment (PLAZA 5.0)

Identifier: 7.13.1
Parent bin: Coenzyme metabolism > chlorophyll metabolism
Child terms with annotated genes: Coenzyme metabolism > chlorophyll metabolism > chlorophyll biosynthesis > magnesium-chelatase complex (7); Coenzyme metabolism > chlorophyll metabolism > chlorophyll biosynthesis > Mg-protoporphyrin IX O-methyltransferase (CHLM) (1); Coenzyme metabolism > chlorophyll metabolism > chlorophyll biosynthesis > Mg-protoporphyrin IX monomethylester cyclase complex (6); Coenzyme metabolism > chlorophyll metabolism > chlorophyll biosynthesis > protochlorophyllide oxidoreductase (POR) activities (6); Coenzyme metabolism > chlorophyll metabolism > chlorophyll biosynthesis > chlorophyll synthase (CHLG) (1); Coenzyme metabolism > chlorophyll metabolism > chlorophyll biosynthesis > chlorophyllide a oxygenase (CAO) (2); Coenzyme metabolism > chlorophyll metabolism > chlorophyll biosynthesis > divinyl chlorophyllide-a 8-vinyl-reductase (DVR) (1); Coenzyme metabolism > chlorophyll metabolism > chlorophyll biosynthesis > de novo phytyl-diphosphate biosynthesis (3)

Coenzyme metabolism > chlorophyll metabolism > chlorophyll biosynthesis > magnesium-chelatase complex (7):
- Pp3c10_13960
- LOC112276373 (magnesium-chelatase subunit ChlI)
- Pp3c10_13970
- LOC112284067 (tetrapyrrole-binding protein, chloroplastic)
- LOC112292484 (magnesium-chelatase subunit ChlD, chloroplastic)
- LOC112287731 (magnesium-chelatase subunit ChlI)
- Pp3c25_4400

Coenzyme metabolism > chlorophyll metabolism > chlorophyll biosynthesis > Mg-protoporphyrin IX O-methyltransferase (CHLM) (1):
LOC112289849

Coenzyme metabolism > chlorophyll metabolism > chlorophyll biosynthesis > Mg-protoporphyrin IX monomethylester cyclase complex (6):
- Pp3c13_24050
- LOC112288601 (magnesium-protoporphyrin IX monomethyl ester [oxidative] cyclase, chloroplastic)
- Pp3c4_20850
- Pp3c4_20840
- LOC112280661 (protein YCF54, chloroplastic)
- LOC112284193 (magnesium-protoporphyrin IX monomethyl ester [oxidative] cyclase, chloroplastic)

Coenzyme metabolism > chlorophyll metabolism > chlorophyll biosynthesis > protochlorophyllide oxidoreductase (POR) activities (6):
LOC112289846, LOC112273673, LOC112292001, LOC112288547, LOC112281606, LOC112286792

Coenzyme metabolism > chlorophyll metabolism > chlorophyll biosynthesis > chlorophyll synthase (CHLG) (1):
- Pp3c13_13830

Coenzyme metabolism > chlorophyll metabolism > chlorophyll biosynthesis > chlorophyllide a oxygenase (CAO) (2):
- LOC112274910 (chlorophyllide a oxygenase, chloroplastic)
- LOC112296166 (chlorophyllide a oxygenase, chloroplastic)

Coenzyme metabolism > chlorophyll metabolism > chlorophyll biosynthesis > divinyl chlorophyllide-a 8-vinyl-reductase (DVR) (1):
- LOC112284586 (divinyl chlorophyllide a 8-vinyl-reductase, chloroplastic)

Coenzyme metabolism > chlorophyll metabolism > chlorophyll biosynthesis > de novo phytyl-diphosphate biosynthesis (3):
LOC112275265, LOC112295439, LOC112296001
